A KEGG organism pathway
Organism: Bacillus altitudinis (Prokaryotes > Bacteria > Bacilli > Bacillus)
The steps and any description are KEGG's general ones. This genome's genes are matched to them by orthology.

Reaction sequence 1:
(1) Pyruvate + Thiamin diphosphate => 2-(alpha-Hydroxyethyl)thiamine diphosphate. Pyruvate + Thiamin diphosphate <=> 2-(alpha-Hydroxyethyl)thiamine diphosphate + CO2 (R00014, EC 1.2.4.1). Catalysed by pyruvate dehydrogenase E1 component subunit alpha: pdhA (CFN77_07425); pyruvate dehydrogenase E1 component subunit beta: CFN77_07430.
(2) 2-(alpha-Hydroxyethyl)thiamine diphosphate + Enzyme N6-(lipoyl)lysine <=> [Dihydrolipoyllysine-residue acetyltransferase] S-acetyldihydrolipoyllysine + Thiamin diphosphate (R03270, EC 1.2.4.1). Catalysed by pyruvate dehydrogenase E1 component subunit alpha: pdhA; pyruvate dehydrogenase E1 component subunit beta: CFN77_07430.
(3) [Dihydrolipoyllysine-residue acetyltransferase] S-acetyldihydrolipoyllysine <=> Acetyl-CoA + Enzyme N6-(dihydrolipoyl)lysine. Acetyl-CoA + Enzyme N6-(dihydrolipoyl)lysine <=> CoA + [Dihydrolipoyllysine-residue acetyltransferase] S-acetyldihydrolipoyllysine (R02569, EC 2.3.1.12). Catalysed by pyruvate dehydrogenase E2 component (dihydrolipoyllysine-residue acetyltransferase): CFN77_02675, CFN77_06560, CFN77_07435.
- Alternative to steps 1-3: Pyruvate => Acetyl-CoA. Pyruvate + CoA + NAD+ <=> Acetyl-CoA + CO2 + NADH + H+ (R00209, EC 1.2.1.104). Catalysed by pyruvate dehydrogenase E1 component subunit alpha: pdhA; pyruvate dehydrogenase E1 component subunit beta: CFN77_07430; dihydrolipoyl dehydrogenase: lpdA (CFN77_02680), lpdA (CFN77_06565), lpdA (CFN77_07440), lpdA (CFN77_11490); pyruvate dehydrogenase E2 component (dihydrolipoyllysine-residue acetyltransferase): CFN77_02675, CFN77_06560, CFN77_07435.
(4) Enzyme N6-(dihydrolipoyl)lysine <=> Enzyme N6-(lipoyl)lysine. Enzyme N6-(dihydrolipoyl)lysine + NAD+ <=> Enzyme N6-(lipoyl)lysine + NADH + H+ (R07618, EC 1.8.1.4). Catalysed by dihydrolipoyl dehydrogenase: lpdA.

Reaction sequence 2:
(1) Acetyl-CoA <=> Acetyl phosphate. Acetyl-CoA + Orthophosphate <=> CoA + Acetyl phosphate (R00230, EC 2.3.1.8). Catalysed by phosphate acetyltransferase: pta (CFN77_18040).
(2) Acetyl phosphate <=> Acetate. ATP + Acetate <=> ADP + Acetyl phosphate (R00315, EC 2.7.2.1). Catalysed by acetate kinase: CFN77_13860.

Further reactions:
- Oxaloacetate <=> (S)-Malate. (S)-Malate + NAD+ <=> Oxaloacetate + NADH + H+ (R00342, EC 1.1.1.37). Catalysed by malate dehydrogenase: mdh (CFN77_13735).
- Phosphoenolpyruvate => Pyruvate. ATP + Pyruvate <=> ADP + Phosphoenolpyruvate (R00200, EC 2.7.1.40). Catalysed by pyruvate kinase: pyk (CFN77_13765).
- Pyruvate => Acetyl phosphate. Pyruvate + Orthophosphate + Oxygen <=> Acetyl phosphate + Hydrogen peroxide + CO2 (R00207, EC 1.2.3.3). Catalysed by pyruvate oxidase: CFN77_02445.
- Acetyl phosphate => Acetate. Acetyl phosphate + H2O <=> Acetate + Orthophosphate (R00317, EC 3.6.1.7). Catalysed by acylphosphatase: CFN77_03765.
- Acetate <=> Acetyl adenylate. ATP + Acetate <=> Diphosphate + Acetyl adenylate (R00316, EC 6.2.1.1). Catalysed by acetyl-CoA synthetase: CFN77_09615, CFN77_13975, acsA (CFN77_14065).
- Acetyl adenylate <=> Acetyl-CoA. Acetyl adenylate + CoA <=> AMP + Acetyl-CoA (R00236, EC 6.2.1.1). Catalysed by acetyl-CoA synthetase: CFN77_09615, CFN77_13975, acsA.
- Acetyl-CoA => Acetoacetyl-CoA. 2 Acetyl-CoA <=> CoA + Acetoacetyl-CoA (R00238, EC 2.3.1.9). Catalysed by acetyl-CoA C-acetyltransferase: CFN77_12680, CFN77_17820.
- (S)-Malate <=> Pyruvate. (S)-Malate + NAD+ <=> Pyruvate + CO2 + NADH + H+ (R00214, EC 1.1.1.38). Catalysed by malate dehydrogenase (oxaloacetate-decarboxylating): CFN77_13785, CFN77_14155, CFN77_17735.
- Pyruvate => Oxaloacetate. ATP + Pyruvate + HCO3- <=> ADP + Orthophosphate + Oxaloacetate (R00344, EC 6.4.1.1). Catalysed by pyruvate carboxylase: pyc (CFN77_07565).
- Acetyl-CoA => Malonyl-CoA. ATP + Acetyl-CoA + HCO3- <=> ADP + Orthophosphate + Malonyl-CoA (R00742, EC 6.4.1.2). Catalysed by acetyl-CoA carboxylase, biotin carboxylase subunit: CFN77_09640, accC (CFN77_11590); acetyl-CoA carboxylase carboxyl transferase subunit alpha: accA (CFN77_13775); acetyl-CoA carboxylase carboxyl transferase subunit beta: accD (CFN77_13780); acetyl-CoA carboxylase biotin carboxyl carrier protein: CFN77_09635, accB (CFN77_11595).
- Acetyl-CoA => alpha-Isopropylmalate. alpha-Isopropylmalate + CoA <=> Acetyl-CoA + 3-Methyl-2-oxobutanoic acid + H2O (R01213, EC 2.3.3.13). Catalysed by 2-isopropylmalate synthase: CFN77_03185, CFN77_13160.
- Oxaloacetate <=> Phosphoenolpyruvate. ATP + Oxaloacetate <=> ADP + Phosphoenolpyruvate + CO2 (R00341, EC 4.1.1.49). Catalysed by phosphoenolpyruvate carboxykinase (ATP): pckA (CFN77_14430).
- Phosphoenolpyruvate => Pyruvate. Nucleoside triphosphate + Pyruvate <=> NDP + Phosphoenolpyruvate (R02320, EC 2.7.1.40). Catalysed by pyruvate kinase: pyk.
- (S)-Malate <=> Fumarate. (S)-Malate <=> Fumarate + H2O (R01082, EC 4.2.1.2). Catalysed by fumarate hydratase, class II: fumC (CFN77_15870).
- (S)-Lactate <=> Pyruvate. (S)-Lactate + NAD+ <=> Pyruvate + NADH + H+ (R00703, EC 1.1.1.27). Catalysed by L-lactate dehydrogenase: CFN77_01740.
- Ethanol <=> Acetaldehyde. Ethanol + NADP+ <=> Acetaldehyde + NADPH + H+ (R00746, EC 1.1.1.2). Catalysed by alcohol dehydrogenase (NADP+): CFN77_02745.
- Acetaldehyde <=> Acetate. Acetaldehyde + NAD+ + H2O <=> Acetate + NADH + H+ (R00710, EC 1.2.1.3). Catalysed by aldehyde dehydrogenase (NAD+): CFN77_09595, CFN77_10025, CFN77_18185.
- Ethanol <=> Acetaldehyde. Ethanol + NAD+ <=> Acetaldehyde + NADH + H+ (R00754, EC 1.1.1.1). Catalysed by S-(hydroxymethyl)glutathione dehydrogenase / alcohol dehydrogenase: CFN77_01520.
- (R)-S-Lactoylglutathione => (R)-Lactate. (R)-S-Lactoylglutathione + H2O <=> Glutathione + (R)-Lactate (R01736, EC 3.1.2.6). Catalysed by hydroxyacylglutathione hydrolase: CFN77_11815.
- Methylglyoxal <=> (S)-Lactaldehyde. (S)-Lactaldehyde + NADP+ <=> Methylglyoxal + NADPH + H+ (R02260, EC 1.1.1.283). Catalysed by methylglyoxal/glyoxal reductase: CFN77_01345, CFN77_14305, CFN77_16085.
- (R)-S-Lactoylglutathione <=> Methylglyoxal. (R)-S-Lactoylglutathione <=> Glutathione + Methylglyoxal (R02530, EC 4.4.1.5). Catalysed by lactoylglutathione lyase: CFN77_18430.

Other genes on the map:
- CFN77_16590: D-glycerate dehydrogenase [K00090; EC 1.1.1.79, 1.1.1.81, 1.1.1.215]
- CFN77_05380: FAA hydrolase family protein [K29029; EC 5.3.2.2]

The pathway described above: Pyruvate metabolism - Bacillus altitudinis
KEGG pathway balt00620
Class: Metabolism > Carbohydrate metabolism

Modules complete in this genome:
- Phosphate acetyltransferase-acetate kinase pathway, acetyl-CoA => acetate (M00579)
- Pyruvate oxidation, pyruvate => acetyl-CoA (M00307)
